Organism: Cystobacter ferrugineus. Proteins placed by automatic annotation (unreviewed entries).

Member: 6-carboxytetrahydropterin synthase (EC 4.1.2.50). Genes: BON30_43965 (A0A1L9AW87), BON30_43955 (A0A1L9AWH3)
  7,8-dihydroneopterin 3'-triphosphate + H2O = 6-carboxy-5,6,7,8-tetrahydropterin + triphosphate + acetaldehyde + 2 H(+) [RHEA:27966]
Member: 7-carboxy-7-deazaguanine synthase (EC 4.3.99.3). Genes: queE (BON30_34955, A0A1L9B263)
  6-carboxy-5,6,7,8-tetrahydropterin + H(+) = 7-carboxy-7-carbaguanine + NH4(+) [RHEA:27974]
Member: 7-cyano-7-deazaguanine synthase (EC 6.3.4.20). Genes: queC (BON30_17425, A0A1L9BAK3)
  7-carboxy-7-carbaguanine + NH4(+) + 2 ATP = 7-cyano-7-carbaguanine + 2 AMP + 2 diphosphate + 2 H(+) [RHEA:27982]

Pathway: 7-cyano-7-deazaguanine biosynthesis (purine metabolism) in Cystobacter ferrugineus.
